Gut microbiome atlas model msp_0418: D-Glutamine and D-glutamate metabolism
Organism: unclassified Gemmiger (metagenomic species pangenome msp_0418)
3 reactions.
The model file names no subsystems; reactions are grouped by the subsystem or pathway that their identifiers have in BiGG, VMH, KEGG or MetaCyc, so a group may be only a fragment of its pathway.

reaction | equation | compartment | EC | gene rule | PMID
rxn00193: L-Glutamate racemase | L-Glutamate ⇌ D-Glutamate | cytosol | 5.1.1.3 | - | -
rxn02008: UDP-N-acetylmuramoyl-L-alanine:D-glutamate ligase(ADP-forming) | ATP + D-Glutamate + UDP-N-acetylmuramoyl-L-alanine → ADP + Phosphate + H+ + UDP-N-acetylmuramoyl-L-alanyl-D-glutamate | cytosol | 6.3.2.9 | - | -
rxn02286: UDP-N-acetylmuramate:L-alanine ligase (ADP-forming) | ATP + L-Alanine + UDP-MurNAc → ADP + Phosphate + H+ + UDP-N-acetylmuramoyl-L-alanine | cytosol | 6.3.2.8 | - | -